Organism: Leucobacter triazinivorans. Proteins placed by automatic annotation (unreviewed entries).

Member: apolipoprotein N-acyltransferase (EC 2.3.1.269). Genes: lnt (EVS81_01180, A0A4P6KBF5), lnt (EVS81_12635, A0A4P6KGG5)
  N-terminal S-1,2-diacyl-sn-glyceryl-L-cysteinyl-[lipoprotein] + a glycerophospholipid = N-acyl-S-1,2-diacyl-sn-glyceryl-L-cysteinyl-[lipoprotein] + a 2-acyl-sn-glycero-3-phospholipid + H(+) [RHEA:48228]

Pathway: lipoprotein biosynthesis (N-acyl transfer) (protein modification) in Leucobacter triazinivorans.
